beta-Alanine metabolism in Anaeromassilibacillus sp. Marseille-P3876 (metagenomic species pangenome msp_0290)
Subsystem of Gut microbiome atlas model msp_0290, a genome-scale metabolic model of Anaeromassilibacillus sp. Marseille-P3876 (metagenomic species pangenome msp_0290). It holds 4 reactions.
The model file names no subsystems; reactions are grouped by the subsystem or pathway that their identifiers have in BiGG, VMH, KEGG or MetaCyc, so a group may be only a fragment of its pathway.

1. L-Aspartate 1-carboxy-lyase, EC 4.1.1.11, 4.1.1.15
   L-Aspartate + H+ → CO2 + beta-Alanine  (cytosol)

2. (R)-Pantoate:beta-alanine ligase (AMP-forming), EC 6.3.2.1
   ATP + beta-Alanine + Pantoate → PPi + AMP + PAN  (cytosol)

3. beta-Aminopropion aldehyde:NAD+ oxidoreductase, EC 1.2.1.3
   H2O + NAD + 3-Aminopropanal → NADH + 2 H+ + beta-Alanine  (cytosol)

4. Propanoyl-CoA:(acceptor) 2,3-oxidoreductase, EC 1.3.99.3
   Acrylyl-CoA + FADH2 → FAD + Propionyl-CoA  (cytosol)